A KEGG organism pathway
Organism: Legionella lytica (Prokaryotes > Bacteria > other Gammaproteobacteria > Legionella)
Projected from a reference pathway through KEGG orthologs, so not all of it need apply to this organism.

[Reactions]
* L-Tyrosine <=> 3-(4-Hydroxyphenyl)pyruvate. L-Tyrosine + 2-Oxoglutarate <=> 3-(4-Hydroxyphenyl)pyruvate + L-Glutamate (R00734, EC 2.6.1.1, 2.6.1.9). Catalysed by aspartate aminotransferase: J2N86_13155; histidinol-phosphate aminotransferase: hisC (J2N86_10020), J2N86_10660.

Name of this pathway: Novobiocin biosynthesis - Legionella lytica
KEGG pathway lly00401
Class: Metabolism > Biosynthesis of other secondary metabolites
